IMP biosynthesis via salvage pathway in Aspergillus flavus NRRL3357

Class: Purine metabolism. Proteins placed by automatic annotation (unreviewed entries).

Other members. Genes: F9C07_2076999 (A0A7U2MZT2)
